One subsystem of AGORA2 Coprobacillus sp 8 2 54BFAA, a genome-scale metabolic model of Coprobacillus sp 8 2 54BFAA, version 2.01: 11 reactions and 2 genes.

reaction | equation | compartment | EC | gene rule | PMID
Cobinamide adenyltransferase | ATP + Cobinamide + H+ <=> Adenosyl cobinamide + triphosphate(5-) | cytosol | 2.5.1.17 | HMPREF0978_RS03085 | -
Adenosyl cobinamide kinase | Adenosyl cobinamide + ATP => Adenosyl cobinamide phosphate + ADP + H+ | cytosol | 2.7.1.156 | - | -
Adenosyl cobinamide phosphate guanyltransferase | Adenosyl cobinamide phosphate + GTP + H+ => Adenosine-GDP-cobinamide + Diphosphate | cytosol | 2.7.1.156 | - | -
Adenosylcobalamin 5-phosphate synthase | Adenosine-GDP-cobinamide + N1-(alpha-D-ribosyl)-5,6-dimethylbenzimidazole => Adenosylcobalamin + GMP + H+ | cytosol | 3.1.3.73 | - | -
Oxygen Independent coproporphyrinogen-III oxidase | 2 S-Adenosyl-L-methionine + Coproporphyrinogen III => 2 CO2 + 2 5-Deoxyadenosine + 2 L-methionine + Protoporphyrinogen IX | cytosol | 1.3.99.22 | - | -
cob(I)yrinic acid a,c-diamide adenosyltransferase | ATP + Cob(I)yrinate a,c diamide + H+ => Adenosyl cobyrinate diamide + triphosphate(5-) | cytosol | 2.5.1.17 | HMPREF0978_RS03085 | -
alpha-ribazole 5-phosphate phosphatase | N1-(5-Phospho-alpha-D-ribosyl)-5,6-dimethylbenzimidazole + H2O => phosphate + N1-(alpha-D-ribosyl)-5,6-dimethylbenzimidazole | cytosol | 3.1.3.- | - | -
S adenosyl L methionine uroporphyrinogen III C methyltransferase | S-Adenosyl-L-methionine + Uroporphyrinogen III <=> S-Adenosyl-L-homocysteine + H+ + Precorrin 1 | cytosol | - | HMPREF0978_RS12245 | -
S adenosyl L methionine precorrin 1 C methyltransferase | S-Adenosyl-L-methionine + Precorrin 1 <=> S-Adenosyl-L-homocysteine + dihydrosirohydrochlorin | cytosol | - | HMPREF0978_RS12245 | -
sirohydrochlorin dehydrogenase (NAD) | dihydrosirohydrochlorin + NAD+ => H+ + NADH + sirohydrochlorin | cytosol | 1.3.1.76, 2.1.1.107 | - | -
sirohydrochlorin ferrochelatase | Fe2+ + sirohydrochlorin => 3 H+ + Siroheme | cytosol | 2.1.1.107, 1.3.1.76, 4.99.1.4 | - | -

Genes: HMPREF0978_RS03085, HMPREF0978_RS12245

Subsystem: Vitamin B12 metabolism